Fatty acid beta-oxidation in Saccharolobus shibatae

Class: Lipid metabolism. Proteins placed by automatic annotation (unreviewed entries).

Other members. Genes: J5U22_01324 (A0A8F5C0C0)
